Organism: Marinilactibacillus piezotolerans. Proteins placed by automatic annotation (unreviewed entries).

Sub-pathway: L-threonine from L-aspartate
Step 1 of 5: aspartate kinase (EC 2.7.2.4). Genes: SAMN04488569_100128 (A0A1I3UN44)
  L-aspartate + ATP = 4-phospho-L-aspartate + ADP [RHEA:23776]
Step 2 of 5: aspartate-semialdehyde dehydrogenase (EC 1.2.1.11). Genes: asd (SAMN04488569_100129, A0A1I3UN60)
  L-aspartate 4-semialdehyde + phosphate + NADP(+) = 4-phospho-L-aspartate + NADPH + H(+) [RHEA:24284]

Pathway: L-threonine biosynthesis (amino-acid biosynthesis) in Marinilactibacillus piezotolerans.
